Lipid metabolism > lipid degradation
Brachypodium distachyon, MapMan bin assignment (PLAZA 5.0)

Identifier: 5.7
Parent bin: Lipid metabolism
Child terms with annotated genes: Lipid metabolism > lipid degradation > triacylglycerol lipase activities (21); Lipid metabolism > lipid degradation > phospholipase activities (54); Lipid metabolism > lipid degradation > fatty acid degradation (29); Lipid metabolism > lipid degradation > glycerol metabolism (6); Lipid metabolism > lipid degradation > sphingolipid degradation (11)

Lipid metabolism > lipid degradation > triacylglycerol lipase activities (21):
- Bradi2g50610
- LOC100821298 (caffeoylshikimate esterase)
- LOC100822366 (triacylglycerol lipase 1)
- LOC100825185 (triacylglycerol lipase SDP1)
- LOC100826341 (caffeoylshikimate esterase)
- LOC100828252 (uncharacterized LOC100828252)
- LOC100828583 (caffeoylshikimate esterase)
- LOC100829719 (uncharacterized LOC100829719)
- LOC100831076 (caffeoylshikimate esterase)
- LOC100834859 (caffeoylshikimate esterase)
- LOC100835349 (caffeoylshikimate esterase)
- LOC100835430 (triacylglycerol lipase 2)
- LOC100838556 (triacylglycerol lipase 2)
- LOC100838781 (caffeoylshikimate esterase)
- LOC100841180 (uncharacterized LOC100841180)
- LOC100841711 (triacylglycerol lipase 2)
- LOC100842565 (caffeoylshikimate esterase)
- LOC100843264 (uncharacterized LOC100843264)
- LOC100843515 (caffeoylshikimate esterase)
- LOC100843563 (uncharacterized LOC100843563)
- LOC100846206 (caffeoylshikimate esterase)

Lipid metabolism > lipid degradation > phospholipase activities (54):
LOC100842759, LOC100835052, LOC100830384, LOC104582854, LOC100836140, LOC100842858, LOC100821936, LOC100837802, LOC100825386, LOC100831468, LOC100831328, LOC100834245, LOC100840109, LOC100831173, LOC100837499, LOC100822244, LOC100830869, LOC100833433, LOC100836436, LOC100834204, LOC100825947, LOC100826235, LOC100843971, LOC100822640, LOC100833932,
LOC100839982, LOC100836043, LOC100830345, LOC100844538, LOC100831142, LOC100832639, LOC100843571, LOC100821862, LOC100835966, LOC100831994, LOC100840776, LOC100842411, LOC100822909, Bradi2g15752, LOC100838464, LOC100845988, LOC100833884, LOC100831578, Bradi1g27430, LOC100827006, LOC100844256, LOC100828133, LOC100841924, LOC100827970, LOC100821437,
LOC100840847, LOC100845875, LOC100833267, LOC100828927

Lipid metabolism > lipid degradation > fatty acid degradation (29):
- LOC100824047 (acyl-acyl carrier protein thioesterase ATL3, chloroplastic)
- LOC100824103 (3-ketoacyl-CoA thiolase 2, peroxisomal)
- LOC100826280 (glyoxysomal fatty acid beta-oxidation multifunctional protein MFP-a)
- LOC100827728 (long chain acyl-CoA synthetase 6, peroxisomal)
- LOC100827794 (peroxisomal fatty acid beta-oxidation multifunctional protein)
- LOC100828594 (acyl-coenzyme A oxidase 4, peroxisomal)
- LOC100829779 (delta(3,5)-Delta(2,4)-dienoyl-CoA isomerase, peroxisomal)
- LOC100830169 (malate synthase, glyoxysomal)
- LOC100832576 (malate dehydrogenase, glyoxysomal)
- LOC100832855 (acyl-coenzyme A oxidase 4, peroxisomal)
- LOC100834503 (3-ketoacyl-CoA thiolase 2, peroxisomal)
- LOC100835764 (acetate/butyrate--CoA ligase AAE7, peroxisomal)
- LOC100836068 (acetate/butyrate--CoA ligase AAE7, peroxisomal)
- LOC100836704 (probable acyl-CoA dehydrogenase IBR3)
- LOC100838144 (acyl-acyl carrier protein thioesterase ATL3, chloroplastic)
- LOC100838601 (citrate synthase, glyoxysomal)
- LOC100838861 (peroxisomal 2,4-dienoyl-CoA reductase)
- LOC100838918 (putative aconitate hydratase, cytoplasmic)
- LOC100840647 (acyl-coenzyme A oxidase 3, peroxisomal)
- LOC100841104 (isocitrate lyase)
- LOC100841774 (acyl-coenzyme A oxidase 2, peroxisomal)
- LOC100841882 (malate dehydrogenase, glyoxysomal)
- LOC100842438 (enoyl-CoA delta isomerase 2, peroxisomal)
- LOC100842445 (glyoxysomal fatty acid beta-oxidation multifunctional protein MFP-a)
- LOC100842898 (putative aconitate hydratase, cytoplasmic)
- LOC100843603 (long chain acyl-CoA synthetase 6, peroxisomal)
- LOC100844320 (enoyl-CoA hydratase 2, peroxisomal)
- LOC100844862 (enoyl-CoA delta isomerase 2, peroxisomal)
- LOC100846180 (acyl-acyl carrier protein thioesterase ATL4, chloroplastic)

Lipid metabolism > lipid degradation > glycerol metabolism (6):
- LOC100821695 (probable glycerol-3-phosphate dehydrogenase [NAD(+)] 3, cytosolic)
- LOC100825118 ((DL)-glycerol-3-phosphatase 2)
- LOC100825190 (probable glycerol-3-phosphate dehydrogenase [NAD(+)] 1, cytosolic)
- LOC100831505 (glycerol kinase)
- LOC100837232 (glycerol-3-phosphate dehydrogenase SDP6, mitochondrial)
- LOC100839074 (probable glycerol-3-phosphate dehydrogenase [NAD(+)] 2, cytosolic)

Lipid metabolism > lipid degradation > sphingolipid degradation (11):
LOC100824639, LOC100843668, LOC100837567, LOC100845384, LOC100831815, LOC100827020, LOC100843247, LOC100827159, LOC100834417, LOC100837189, LOC100833813
